Protein lipoylation via endogenous pathway in Phoenix dactylifera

Class: Protein modification. Proteins placed by automatic annotation (unreviewed entries).

Sub-pathway: protein N(6)-(lipoyl)lysine from octanoyl-[acyl-carrier-protein]
Step 2 of 2: lipoyl synthase (EC 2.8.1.8). Genes: LOC103701743 (A0A8B7BNG1), LOC103709819 (A0A8B7C7X4)
  [[Fe-S] cluster scaffold protein carrying a second [4Fe-4S](2+) cluster] + N(6)-octanoyl-L-lysyl-[protein] + 2 oxidized [2Fe-2S]-[ferredoxin] + 2 S-adenosyl-L-methionine + 4 H(+) = [[Fe-S] cluster scaffold protein] + N(6)-[(R)-dihydrolipoyl]-L-lysyl-[protein] + 4 Fe(3+) + 2 hydrogen sulfide + 2 5'-deoxyadenosine + 2 L-methionine + 2 reduced [2Fe-2S]-[ferredoxin] [RHEA:16585]

Not placed at a step:
Other members. Genes: LOC103721176 (A0A8B7CZ02), LOC120109484 (A0A8B9A7J9), LOC103719245 (A0A8B9AKA9)
